A KEGG organism pathway
Organism: Stutzerimonas chloritidismutans (Prokaryotes > Bacteria > other Gammaproteobacteria > Stutzerimonas)
Derived from the reference map by orthology, which does not show that the pathway is active here.
Only part of this genome's gene assignments is listed here.

Reactions
  L-Glutamate => L-Glutamyl 5-phosphate. ATP + L-Glutamate <=> ADP + L-Glutamyl 5-phosphate (R00239, EC 2.7.2.11). Catalysed by glutamate 5-kinase: proB (LLJ08_16385).

Name of this pathway: Carbapenem biosynthesis - Stutzerimonas chloritidismutans
KEGG pathway pchl00332
Class: Metabolism > Biosynthesis of other secondary metabolites

Carbapenems are broad-spectrum beta-lactam antibiotics, which are often considered as the antibiotics of last resort. A naturally occurring carbapenem, thienamycin, was first discovered in Streptomyces cattleya. This diagram shows how a simple carbapenem, carbapenem-3-carboxylate, is synthesized from malonyl-CoA and pyrroline-5-carboxylate. For structurally complex carbapenems, such as thienamycin, olivanic acid, epi-thienamycin and carbapenems of the OA-6129 group, uncertainty remains about the mechanism and timing for the inversion of the C-5 carbapenam bridgehead, the desaturation of the C-2/C-3 bond and the attachment of the C-2 and C-6 side chains.
